Organism: Mus musculus (translated from human by orthology)

Regulation collected from pathway and interaction resources:
Myc (Myc proto-oncogene protein) activates [this gene product] [SPIKE; PMID 17093053]
Binding partners, no direction known: Npm1 [HINT, IntAct; PMID 35271311, 38029384]

Target: Ccdc124
Identifier: Q9D8X2
Protein name: Coiled-coil domain-containing protein 124